One subsystem of Gut microbiome atlas model msp_0356, a genome-scale metabolic model of unclassified Clostridiales 5 (metagenomic species pangenome msp_0356): 8 reactions.
The model file names no subsystems; reactions are grouped by the subsystem or pathway that their identifiers have in BiGG, VMH, KEGG or MetaCyc, so a group may be only a fragment of its pathway.

1. Formamide amidohydrolase, EC 3.5.1.49
   H2O + Formamide -> NH3 + Formate  (cytosol)

2. gamma-Amino-gamma-cyanobutanoate aminohydrolase, EC 3.5.5.1
   NH3 + L-Glutamate -> 2 H2O + H+ + 4-Amino-4-cyanobutanoic acid  (cytosol)

3. amygdalin beta-glucosidase, EC 3.2.1.117
   H2O + (R)-Amygdalin -> D-Glucose + (R)-Prunasin  (cytosol)

4. (R)-Prunasin beta-D-glucohydrolase, EC 3.2.1.118
   H2O + (R)-Prunasin -> D-Glucose + Mandelonitrile  (cytosol)

5. alpha-Aminopropiononitrile aminohydrolase, EC 3.5.5.1
   NH3 + Alanine -> 2 H2O + H+ + alpha-Aminopropiononitrile  (cytosol)

6. (5-Glutamyl)-peptide:amino-acid 5-glutamyltransferase, EC 2.3.2.2
   L-Glutamate + L-3-Cyanoalanine <-> H2O + gamma-Glutamyl-beta-cyanoalanine  (cytosol)

7. nitrilase, EC 3.5.5.1
   NH3 + L-Alanine -> 2 H2O + H+ + alpha-Aminopropiononitrile  (cytosol)

8. gamma-Glutamyl-beta-aminopropiononitrile amidohydrolase, EC 2.3.2.2
   L-Glutamate + 3-Aminopropiononitrile <-> H2O + gamma-Glutamyl-3-aminopropiononitrile  (cytosol)

Subsystem: Cyanoamino acid metabolism